Reactions with no subsystem in Gallionella capsiferriformans ES 2
Subsystem of EMBL GEMs Gallionella capsiferriformans ES 2, a genome-scale metabolic model of Gallionella capsiferriformans ES 2. It holds 8 reactions and 8 genes.

1. L-alanine dehydrogenase (ALAD_syn), EC 1.4.1.1
   H+ + NADH + Ammonium + Pyruvate => L-Alanine + H2O + NAD+  (cytosol)
   Genes: WP_013292000.1

2. Biomass reaction (Growth)
   0.000215957 10-Formyltetrahydrofolate + 0.497466 L-Alanine + 0.000215957 S-Adenosyl-L-methionine + 0.286451 L-Arginine + 0.233442 L-Asparagine + 0.233442 L-Aspartate + 52.4155 ATP + 0.00504062 Calcium + 0.00504062 Chloride + 0.000557809 CoA + 9.68419e-05 Co2+ + 0.129292 CTP + 0.000686609 Cu2+ + 0.0886878 L-Cysteine + 0.0253397 DATP + 0.0261638 DCTP + 0.0261638 DGTP + 0.0253397 DTTP + 0.000215957 FAD + 0.00650293 Fe2+ + 0.00756142 Fe3+ + 0.254849 L-Glutamine + 0.254849 L-Glutamate + 0.59329 Glycine + 0.208303 GTP + 47.0666 H2O + 0.0917461 L-Histidine + 0.281354 L-Isoleucine + 0.189029 Potassium + 0.436303 L-Leucine + 0.332324 L-Lysine + 0.148832 L-Methionine + 0.00840103 Magnesium + 0.000215957 5,10-Methylenetetrahydrofolate + 0.000669178 Mn2+ + 9.68419e-05 Menaquinol 8 + 0.00177318 NAD+ + 0.000432883 NADP+ + 0.179414 L-Phenylalanine + 0.214074 L-Proline + 0.000215957 Pyridoxal 5'-phosphate + 0.000215957 Riboflavin + 0.208977 L-Serine + 0.004201 Sulfate + 0.000215957 5,6,7,8-Tetrahydrofolate + 0.000215957 Thiamine diphosphate + 0.245675 L-Threonine + 0.0550478 L-Tryptophan + 0.133541 L-Tyrosine + 0.0968419 Undecaprenyl-diphospho-N-acetylmuramoyl-(N-acetylglucosamine)-L-ala-D-glu-meso-2,6-diaminopimeloyl-D-ala-D-ala + 0.139553 UTP + 0.409798 L-Valine + 0.000330231 Zinc => 52.2462 ADP + 52.2462 H+ + 52.242 Phosphate + 0.749462 Diphosphate  (cytosol)

3. CYSS2, EC 2.5.1.47
   O-Acetyl-L-serine + Thiosulfate => Acetate + S-Sulfo-L-cysteine  (cytosol)
   Genes: WP_013292768.1

4. NAD(P)H-flavin oxidoreductase (FLDO), EC 1.5.1.39
   Reduced FMN + NADP+ => FMN + H+ + NADPH  (cytosol)

5. Flavodoxin reductase (NADPH) (FLDR), EC 1.19.1.1, 1.19.1.
   H+ + NADPH + Flavodoxin (oxidized) - obsolete => NADP+ + Flavodoxin (reduced) - obsolete  (cytosol)
   Genes: (WP_013292052.1 and WP_013292471.1) or (WP_013292471.1 and WP_013294147.1)

6. Glutaredoxin reductase (GRXR), EC 1.8.4.2
   Glutaredoxin (oxidized) + 2 Reduced glutathione => Glutaredoxin (reduced) + Oxidized glutathione  (cytosol)
   Genes: WP_013294456.1 or WP_041938160.1

7. 3 hydroxyacyl CoA dehydrogenase  acetoacetyl CoA (HACD1_2)
   Acetoacetyl-CoA + H+ + NADH <=> NAD+ + S 3 Hydroxybutyryl CoA  (cytosol)
   Genes: WP_013293804.1

8. 3 hydroxyacyl CoA dehydratase  3 hydroxybutanoyl CoA (ECOAH1_2)
   S 3 Hydroxybutyryl CoA <=> Crotonoyl-CoA + H2O  (cytosol)

Genes: WP_013292000.1, WP_013292768.1, WP_013292052.1, WP_013292471.1, WP_013294147.1, WP_013294456.1, WP_041938160.1, WP_013293804.1